Biotin biosynthesis in Mycoavidus cysteinexigens

Class: Cofactor biosynthesis. Proteins placed by automatic annotation (unreviewed entries).

Sub-pathway: 7,8-diaminononanoate from 8-amino-7-oxononanoate (SAM route)
Step 1 of 1: adenosylmethionine--8-amino-7-oxononanoate transaminase (EC 2.6.1.62). Genes: bioA (MCB1EB_0051, A0A2Z6ES39)
  (8S)-8-amino-7-oxononanoate + S-adenosyl-L-methionine = S-adenosyl-4-methylsulfanyl-2-oxobutanoate + (7R,8S)-7,8-diammoniononanoate [RHEA:16861]

Sub-pathway: biotin from 7,8-diaminononanoate
Step 1 of 2: dethiobiotin synthase (EC 6.3.3.3). Genes: bioD (MCB1EB_0049, A0A2Z6ES24)
  (7R,8S)-7,8-diammoniononanoate + CO2 + ATP = (4R,5S)-dethiobiotin + ADP + phosphate + 3 H(+) [RHEA:15805]
Step 2 of 2: biotin synthase (EC 2.8.1.6). Genes: bioB (MCB1EB_0048, A0A2Z6ES33)
  (4R,5S)-dethiobiotin + (sulfur carrier)-SH + 2 reduced [2Fe-2S]-[ferredoxin] + 2 S-adenosyl-L-methionine = (sulfur carrier)-H + biotin + 2 5'-deoxyadenosine + 2 L-methionine + 2 oxidized [2Fe-2S]-[ferredoxin] [RHEA:22060]

Not placed at a step:
Member: malonyl-[acyl-carrier protein] O-methyltransferase (EC 2.1.1.197). Genes: bioC (MCB1EB_2133, A0A2Z6EXV9)
  malonyl-[ACP] + S-adenosyl-L-methionine = malonyl-[ACP] methyl ester + S-adenosyl-L-homocysteine [RHEA:17105]
Member: 8-amino-7-oxononanoate synthase (EC 2.3.1.47). Genes: bioF (MCB1EB_0050, A0A2Z6ES32)
  6-carboxyhexanoyl-[ACP] + L-alanine + H(+) = (8S)-8-amino-7-oxononanoate + holo-[ACP] + CO2 [RHEA:42288]
